Isopentenyl diphosphate biosynthesis via DXP pathway in Kitasatospora atroaurantiaca

Class: Isoprenoid biosynthesis. Proteins placed by automatic annotation (unreviewed entries).

Sub-pathway: isopentenyl diphosphate from 1-deoxy-D-xylulose 5-phosphate
Step 1 of 6: 1-deoxy-D-xylulose-5-phosphate reductoisomerase (EC 1.1.1.267). Genes: dxr (FB465_4920, A0A561EW04)
  2-C-methyl-D-erythritol 4-phosphate + NADP(+) = 1-deoxy-D-xylulose 5-phosphate + NADPH + H(+) [RHEA:13717]
Step 2 of 6: 2-C-methyl-D-erythritol 4-phosphate cytidylyltransferase (EC 2.7.7.60). Genes: ispD (FB465_3128, A0A561ER58)
  2-C-methyl-D-erythritol 4-phosphate + CTP + H(+) = 4-CDP-2-C-methyl-D-erythritol + diphosphate [RHEA:13429]
Step 3 of 6: 4-(cytidine 5'-diphospho)-2-C-methyl-D-erythritol kinase (EC 2.7.1.148). Genes: ispE (FB465_4278, A0A561EU81)
  4-CDP-2-C-methyl-D-erythritol + ATP = 4-CDP-2-C-methyl-D-erythritol 2-phosphate + ADP + H(+) [RHEA:18437]
Step 4 of 6: 2-C-methyl-D-erythritol 2,4-cyclodiphosphate synthase (EC 4.6.1.12). Genes: ispF (FB465_3127, A0A561ER42)
  4-CDP-2-C-methyl-D-erythritol 2-phosphate = 2-C-methyl-D-erythritol 2,4-cyclic diphosphate + CMP [RHEA:23864]
Step 5 of 6: (E)-4-hydroxy-3-methylbut-2-enyl-diphosphate synthase (flavodoxin) (EC 1.17.7.3). Genes: ispG (FB465_4922, A0A561EVZ2)
  (2E)-4-hydroxy-3-methylbut-2-enyl diphosphate + oxidized [flavodoxin] + H2O + 2 H(+) = 2-C-methyl-D-erythritol 2,4-cyclic diphosphate + reduced [flavodoxin] [RHEA:43604]
Step 6 of 6: 4-hydroxy-3-methylbut-2-enyl diphosphate reductase (EC 1.17.7.4). Genes: ispH (FB465_4391, A0A561EUJ2)
  dimethylallyl diphosphate + 2 oxidized [2Fe-2S]-[ferredoxin] + H2O = (2E)-4-hydroxy-3-methylbut-2-enyl diphosphate + 2 reduced [2Fe-2S]-[ferredoxin] + 2 H(+) [RHEA:24825]
  isopentenyl diphosphate + 2 oxidized [2Fe-2S]-[ferredoxin] + H2O = (2E)-4-hydroxy-3-methylbut-2-enyl diphosphate + 2 reduced [2Fe-2S]-[ferredoxin] + 2 H(+) [RHEA:24488]
